Organism: Syntrophobacter fumaroxidans MPOB. Proteins placed by automatic annotation (unreviewed entries).

Sub-pathway: L-glutamate 5-semialdehyde from L-glutamate
Step 1 of 2: glutamate 5-kinase (EC 2.7.2.11). Genes: proB (Sfum_3643, A0LPG1)
  L-glutamate + ATP = L-glutamyl 5-phosphate + ADP [RHEA:14877]

Sub-pathway: L-proline from L-glutamate 5-semialdehyde
Step 1 of 1: pyrroline-5-carboxylate reductase (EC 1.5.1.2). Genes: proC (Sfum_0197, A0LEP7)
  L-proline + NAD(+) = (S)-1-pyrroline-5-carboxylate + NADH + 2 H(+) [RHEA:14105]
  L-proline + NADP(+) = (S)-1-pyrroline-5-carboxylate + NADPH + 2 H(+) [RHEA:14109]

Pathway: L-proline biosynthesis (amino-acid biosynthesis) in Syntrophobacter fumaroxidans MPOB.
